A KEGG organism pathway
Organism: Desulfurispirillum indicum (Prokaryotes > Bacteria > Chrysiogenota > Desulfurispirillum)
The steps and any description are KEGG's general ones. This genome's genes are matched to them by orthology.
Only part of this genome's gene assignments is listed here.

Interactions and regulation (reference wiring, genes placed by orthology)
Key: -> activation, -| inhibition, => induced expression, =| repressed expression, --- binding, -+- dissociation, ..> indirect effect, -/- lost interaction, ... state change.
Selin_1104 [acrA] --- Selin_2529 [acrB]

Genes
Selin_2214: cell wall hydrolase/autolysin [K01448; EC 3.5.1.28]
Selin_1104: efflux transporter, RND family, MFP subunit [K03585]
Selin_2529: transporter, hydrophobe/amphiphile efflux-1 (HAE1) family [K18138]

The pathway described above: Cationic antimicrobial peptide (CAMP) resistance - Desulfurispirillum indicum
KEGG pathway din01503
Class: Human Diseases > Drug resistance: antimicrobial
